RNA processing > RNA surveillance > exosome complex > associated co-factor activities
Populus trichocarpa, MapMan bin assignment (PLAZA 5.0)

Identifier: 16.4.1.2
Parent bin: RNA processing > RNA surveillance > exosome complex
Child terms with annotated genes: RNA processing > RNA surveillance > exosome complex > associated co-factor activities > exoribonuclease (RRP6L) (3); RNA processing > RNA surveillance > exosome complex > associated co-factor activities > exoribonuclease (Dis3/RRP44) (1); RNA processing > RNA surveillance > exosome complex > associated co-factor activities > Nuclear Exosome Targeting (NEXT) activation complex (6); RNA processing > RNA surveillance > exosome complex > associated co-factor activities > RNA degradation surveillance factor (SOP1) (2); RNA processing > RNA surveillance > exosome complex > associated co-factor activities > poly(A) RNA polymerase (TRF4) (1); RNA processing > RNA surveillance > exosome complex > associated co-factor activities > SUPERKILLER (SKI) regulation complex (4); RNA processing > RNA surveillance > exosome complex > associated co-factor activities > regulatory cofactor (RST1) (1); RNA processing > RNA surveillance > exosome complex > associated co-factor activities > regulatory cofactor (RIPR) (1)

RNA processing > RNA surveillance > exosome complex > associated co-factor activities > exoribonuclease (RRP6L) (3):
- LOC7491060 (protein RRP6-like 2)
- LOC7482373 (protein RRP6-like 2)
- LOC18103732 (protein RRP6-like 3)

RNA processing > RNA surveillance > exosome complex > associated co-factor activities > exoribonuclease (Dis3/RRP44) (1):
LOC18101070

RNA processing > RNA surveillance > exosome complex > associated co-factor activities > Nuclear Exosome Targeting (NEXT) activation complex (6):
- LOC18098364 (DExH-box ATP-dependent RNA helicase DExH9)
- LOC18107409 (uncharacterized LOC18107409)
- LOC18108414 (uncharacterized LOC18108414)
- LOC7485515 (DExH-box ATP-dependent RNA helicase DExH10)
- LOC7494553 (uncharacterized LOC7494553)
- Potri.018G146001

RNA processing > RNA surveillance > exosome complex > associated co-factor activities > RNA degradation surveillance factor (SOP1) (2):
- LOC18099604 (uncharacterized LOC18099604)
- LOC7467858 (uncharacterized LOC7467858)

RNA processing > RNA surveillance > exosome complex > associated co-factor activities > poly(A) RNA polymerase (TRF4) (1):
LOC18095590

RNA processing > RNA surveillance > exosome complex > associated co-factor activities > SUPERKILLER (SKI) regulation complex (4):
- LOC18100762 (uncharacterized LOC18100762)
- LOC7468590 (DExH-box ATP-dependent RNA helicase DExH11)
- LOC7474535 (tetratricopeptide repeat protein SKI3)
- LOC7484647 (WD repeat-containing protein VIP3)

RNA processing > RNA surveillance > exosome complex > associated co-factor activities > regulatory cofactor (RST1) (1):
- LOC7490707 (protein RST1)

RNA processing > RNA surveillance > exosome complex > associated co-factor activities > regulatory cofactor (RIPR) (1):
- LOC18106816 (protein ECERIFERUM 16)
